Organism: Rhizobium gallicum bv. gallicum R602sp. Proteins placed by automatic annotation (unreviewed entries).

Sub-pathway: 2-dehydro-3-deoxy-D-gluconate from pectin
Step 4 of 5: 5-dehydro-4-deoxy-D-glucuronate isomerase (EC 5.3.1.17). Genes: kduI (RGR602_PC01294, A0A0B4XDZ8)
  5-dehydro-4-deoxy-D-glucuronate = 3-deoxy-D-glycero-2,5-hexodiulosonate [RHEA:23896]

Pathway: pectin degradation (glycan metabolism) in Rhizobium gallicum bv. gallicum R602sp.
